A KEGG organism pathway
Organism: Escherichia albertii (Prokaryotes > Bacteria > Enterobacteria > Escherichia)
Projected from a reference pathway through KEGG orthologs, so not all of it need apply to this organism.
Only part of this genome's gene assignments is listed here.

## Reaction sequence 1 (genes listed for only part of it)
Step 1: L-Aspartate => 4-Phospho-L-aspartate. ATP + L-Aspartate <=> ADP + 4-Phospho-L-aspartate (R00480, EC 2.7.2.4). Catalysed by aspartate kinase: lysC (EAKF1_ch1887); bifunctional aspartokinase / homoserine dehydrogenase 1: thrA (EAKF1_ch1421c); bifunctional aspartokinase / homoserine dehydrogenase 2: metL (EAKF1_ch1973c).
Step 2: 4-Phospho-L-aspartate => L-Aspartate 4-semialdehyde. L-Aspartate 4-semialdehyde + Orthophosphate + NADP+ <=> 4-Phospho-L-aspartate + NADPH + H+ (R02291, EC 1.2.1.11). Catalysed by aspartate-semialdehyde dehydrogenase: asd (EAKF1_ch2526).
Step 3: L-Aspartate 4-semialdehyde <=> L-Homoserine. L-Homoserine + NAD+ <=> L-Aspartate 4-semialdehyde + NADH + H+ (R01773, EC 1.1.1.3). Catalysed by bifunctional aspartokinase / homoserine dehydrogenase 1: thrA; bifunctional aspartokinase / homoserine dehydrogenase 2: metL. Alternatively: L-Homoserine + NADP+ <=> L-Aspartate 4-semialdehyde + NADPH + H+ (R01775, EC 1.1.1.3). Catalysed by bifunctional aspartokinase / homoserine dehydrogenase 1: thrA; bifunctional aspartokinase / homoserine dehydrogenase 2: metL.
Step 4: L-Homoserine <=> O-Succinyl-L-homoserine. Succinyl-CoA + L-Homoserine <=> CoA + O-Succinyl-L-homoserine (R01777, EC 2.3.1.46). Catalysed by homoserine O-succinyltransferase/O-acetyltransferase: metA (EAKF1_ch1907c).
Step 5: O-Succinyl-L-homoserine => L-Cystathionine. O-Succinyl-L-homoserine + L-Cysteine <=> L-Cystathionine + Succinate (R03260, EC 2.5.1.48). Catalysed by cystathionine gamma-synthase: metB (EAKF1_ch1974c).
Step 6: From the product of step 3: L-Homoserine => O-Phospho-L-homoserine. ATP + L-Homoserine <=> ADP + O-Phospho-L-homoserine (R01771, EC 2.7.1.39). Catalysed by homoserine kinase: thrB (EAKF1_ch1420c).
Step 7: O-Phospho-L-homoserine => L-Cystathionine. Reaction R13363.
Step 8: L-Cystathionine => L-Homocysteine. L-Cystathionine + H2O <=> L-Homocysteine + Ammonia + Pyruvate (R01286, EC 4.4.1.13). Catalysed by cysteine-S-conjugate beta-lyase: metC (EAKF1_ch2930c); cysteine-S-conjugate beta-lyase: malY (EAKF1_ch4430c).
Step 9: L-Homocysteine => L-Methionine. 5-Methyltetrahydrofolate + L-Homocysteine <=> Tetrahydrofolate + L-Methionine (R00946, EC 2.1.1.13). Catalysed by 5-methyltetrahydrofolate--homocysteine methyltransferase: metH (EAKF1_ch1902c). Alternatively: 5-Methyltetrahydropteroyltri-L-glutamate + L-Homocysteine <=> Tetrahydropteroyltri-L-glutamate + L-Methionine (R04405, EC 2.1.1.14). Catalysed by 5-methyltetrahydropteroyltriglutamate--homocysteine methyltransferase: metE (EAKF1_ch2113c).

## Reaction sequence 2
Step 1: L-Serine <=> O-Acetyl-L-serine. L-Serine + Acetyl-CoA <=> O-Acetyl-L-serine + CoA (R00586, EC 2.3.1.30). Catalysed by serine O-acetyltransferase: cysE (EAKF1_ch2334).
Step 2: O-Acetyl-L-serine + Hydrogen sulfide => L-Cysteine. O-Acetyl-L-serine + Hydrogen sulfide <=> L-Cysteine + Acetate (R00897, EC 2.5.1.47). Catalysed by cysteine synthase: cysK (EAKF1_ch3588c).

## Reaction sequence 3 (genes listed for only part of it)
Step 1: L-Methionine => S-Adenosyl-L-methionine. Orthophosphate + Diphosphate + S-Adenosyl-L-methionine <=> ATP + L-Methionine + H2O (R00177, EC 2.5.1.6). Catalysed by S-adenosylmethionine synthetase: metK (EAKF1_ch3050c).
Step 2: S-Adenosyl-L-methionine => S-Adenosyl-L-homocysteine. Reaction R10404.
Step 3: S-Adenosyl-L-homocysteine => S-Ribosyl-L-homocysteine. S-Adenosyl-L-homocysteine + H2O <=> S-Ribosyl-L-homocysteine + Adenine (R00194, EC 3.2.2.9). Catalysed by adenosylhomocysteine nucleosidase: mtnN (EAKF1_ch1254).
Step 4: S-Ribosyl-L-homocysteine => L-Homocysteine. S-Ribosyl-L-homocysteine <=> (S)-4,5-Dihydroxypentane-2,3-dione + L-Homocysteine (R01291, EC 4.4.1.21). Catalysed by S-ribosylhomocysteine lyase: luxS (EAKF1_ch3308).
Step 5: L-Homocysteine => L-Cystathionine. Reaction R10305.
Step 6: L-Cystathionine <=> L-Cysteine. Reaction R01001.

## Further reactions
S-Adenosyl-L-methionine => S-Adenosylmethioninamine. S-Adenosyl-L-methionine + H+ <=> S-Adenosylmethioninamine + CO2 (R00178, EC 4.1.1.50). Catalysed by S-adenosylmethionine decarboxylase: speD (EAKF1_ch1297).
S-Adenosylmethioninamine => 5'-Methylthioadenosine. S-Adenosylmethioninamine + Putrescine <=> 5'-Methylthioadenosine + Spermidine (R01920, EC 2.5.1.16). Catalysed by spermidine synthase: speE (EAKF1_ch1296).
5'-Methylthioadenosine => 5-Methylthio-D-ribose. 5'-Methylthioadenosine + H2O <=> Adenine + 5-Methylthio-D-ribose (R01401, EC 3.2.2.9). Catalysed by adenosylhomocysteine nucleosidase: mtnN.
5'-Methylthioadenosine => S-Methyl-5-thio-D-ribose 1-phosphate. 5'-Methylthioadenosine + Orthophosphate <=> Adenine + S-Methyl-5-thio-D-ribose 1-phosphate (R01402, EC 2.4.2.28). Catalysed by purine-nucleoside/S-methyl-5'-thioadenosine phosphorylase / adenosine deaminase: EAKF1_ch3401.
4-Methylthio-2-oxobutanoic acid => L-Methionine. 4-Methylthio-2-oxobutanoic acid + L-Glutamate <=> L-Methionine + 2-Oxoglutarate (R07396, EC 2.6.1.57). Catalysed by aromatic-amino-acid transaminase: tyrB (EAKF1_ch1843c).
S-Adenosyl-L-methionine => S-Adenosyl-L-homocysteine. S-Adenosyl-L-methionine + DNA cytosine <=> S-Adenosyl-L-homocysteine + 5-Methylcytosine in DNA (R04858, EC 2.1.1.37). Catalysed by DNA (cytosine-5)-methyltransferase 1: dcm (EAKF1_ch1163), EAKF1_ch2032c, EAKF1_ch4079.
L-Homoserine => O-Acetyl-L-homoserine. Acetyl-CoA + L-Homoserine <=> CoA + O-Acetyl-L-homoserine (R01776, EC 2.3.1.31). Catalysed by homoserine O-succinyltransferase/O-acetyltransferase: metA.
O-Acetyl-L-homoserine => L-Homocysteine. O-Acetyl-L-homoserine + Thiosulfate + Thioredoxin + H+ <=> L-Homocysteine + Sulfite + Thioredoxin disulfide + Acetate (R02026). Catalysed by cystathionine gamma-synthase: metB.
O-Acetyl-L-homoserine => L-Cystathionine. O-Acetyl-L-homoserine + L-Cysteine <=> L-Cystathionine + Acetate (R03217, EC 2.5.1.48). Catalysed by cystathionine gamma-synthase: metB.
O-Succinyl-L-homoserine => 2-Oxobutanoate. O-Succinyl-L-homoserine + H2O <=> 2-Oxobutanoate + Succinate + Ammonia (R00999, EC 2.5.1.48). Catalysed by cystathionine gamma-synthase: metB.
2-Oxobutanoate <=> (S)-2-Aminobutanoate. (S)-2-Aminobutanoate + 2-Oxoglutarate <=> 2-Oxobutanoate + L-Glutamate (R10991, EC 2.6.1.42). Catalysed by branched-chain amino acid aminotransferase: ilvE (EAKF1_ch2171c).
(S)-2-Aminobutanoate => gamma-L-Glutamyl-L-2-aminobutyrate. ATP + L-Glutamate + (S)-2-Aminobutanoate <=> ADP + Orthophosphate + gamma-L-Glutamyl-L-2-aminobutyrate (R10993, EC 6.3.2.2). Catalysed by glutamate---cysteine ligase: gshA (EAKF1_ch3307).
O-Succinyl-L-homoserine => L-Homocysteine. O-Succinyl-L-homoserine + Hydrogen sulfide <=> L-Homocysteine + Succinate (R01288, EC 2.5.1.48). Catalysed by cystathionine gamma-synthase: metB.
L-Cysteine <=> Pyruvate. L-Cysteine + H2O <=> Hydrogen sulfide + Pyruvate + Ammonia (R00782, EC 4.4.1.13). Catalysed by cysteine-S-conjugate beta-lyase: metC; cysteine-S-conjugate beta-lyase: malY.
3-Sulfino-L-alanine => 3-Sulfinylpyruvate. 3-Sulfino-L-alanine + 2-Oxoglutarate <=> 3-Sulfinylpyruvate + L-Glutamate (R02619, EC 2.6.1.1). Catalysed by aspartate aminotransferase: aspC (EAKF1_ch0529).
Mercaptopyruvate => 3-Mercaptolactate. 3-Mercaptolactate + NAD+ <=> Mercaptopyruvate + NADH + H+ (R03104, EC 1.1.1.27). Catalysed by L-lactate dehydrogenase: EAKF1_ch1836c.
Mercaptopyruvate => Pyruvate. Mercaptopyruvate + Thioredoxin <=> Hydrogen sulfide + Pyruvate + Thioredoxin disulfide (R03105, EC 2.8.1.2). Catalysed by thiosulfate/3-mercaptopyruvate sulfurtransferase: sseA (EAKF1_ch3478c).
L-Cysteine <=> Mercaptopyruvate. L-Cysteine + 2-Oxoglutarate <=> Mercaptopyruvate + Glutamate (R00896, EC 2.6.1.1). Catalysed by aspartate aminotransferase: aspC.
L-Cysteate <=> 3-Sulfopyruvate. L-Cysteate + 2-Oxoglutarate <=> 3-Sulfopyruvate + L-Glutamate (R02433, EC 2.6.1.1). Catalysed by aspartate aminotransferase: aspC.
L-Cysteine <=> D-Cysteine (R00903, EC 5.1.1.10). Catalysed by amino-acid racemase: EAKF1_ch3176.
D-Cysteine => Pyruvate. D-Cysteine + H2O <=> Hydrogen sulfide + Ammonia + Pyruvate (R01874, EC 4.4.1.15). Catalysed by D-cysteine desulfhydrase: dcyD (EAKF1_ch4116).
L-Cystine => Thiocysteine. L-Cystine + H2O <=> Pyruvate + Ammonia + Thiocysteine (R02408, EC 4.4.1.13). Catalysed by cysteine-S-conjugate beta-lyase: metC; cysteine-S-conjugate beta-lyase: malY.
L-Serine => Dehydroalanine. L-Serine <=> Dehydroalanine + H2O (R00590, EC 4.3.1.17). Catalysed by L-serine dehydratase: tdcG (EAKF1_ch2821), sdaB (EAKF1_ch3217c), sdaA (EAKF1_ch4237c).
O-Phospho-L-serine <=> 3-Phosphonooxypyruvate. O-Phospho-L-serine + 2-Oxoglutarate <=> 3-Phosphonooxypyruvate + L-Glutamate (R04173, EC 2.6.1.52). Catalysed by phosphoserine aminotransferase: serC (EAKF1_ch0549c).
3-Phosphonooxypyruvate <=> 3-Phospho-D-glycerate. 3-Phospho-D-glycerate + NAD+ <=> 3-Phosphonooxypyruvate + NADH + H+ (R01513, EC 1.1.1.95). Catalysed by D-3-phosphoglycerate dehydrogenase / 2-oxoglutarate reductase: serA (EAKF1_ch3082).
O-Phospho-L-serine => L-Cysteine. O-Phospho-L-serine + Hydrogen sulfide <=> L-Cysteine + Orthophosphate (R07274, EC 2.5.1.47). Catalysed by cysteine synthase: cysK.
O-Acetyl-L-serine => S-Sulfo-L-cysteine. O-Acetyl-L-serine + Thiosulfate <=> S-Sulfo-L-cysteine + Acetate (R03132, EC 2.5.1.144). Catalysed by S-sulfo-L-cysteine synthase (O-acetyl-L-serine-dependent): cysM (EAKF1_ch3580).
L-Methionine S-oxide => L-Methionine. L-Methionine + Thioredoxin disulfide + H2O <=> L-Methionine S-oxide + Thioredoxin (R02025, EC 1.8.4.14). Catalysed by L-methionine (R)-S-oxide reductase: EAKF1_ch4218.
(2R)-3-Sulfolactate <=> 3-Sulfopyruvate. (2R)-3-Sulfolactate + NAD+ <=> 3-Sulfopyruvate + NADH + H+ (R07136, EC 1.1.1.37). Catalysed by malate dehydrogenase: mdh (EAKF1_ch2710).

The pathway described above: Cysteine and methionine metabolism - Escherichia albertii
KEGG pathway eal00270
Class: Metabolism > Amino acid metabolism

## Modules complete in this genome
Cysteine biosynthesis, serine => cysteine (M00021)
Methionine biosynthesis, aspartate => homoserine => methionine (M00017)
